Glutamate metabolism in Psychrobacter urativorans R10 10B
Subsystem of EMBL GEMs Psychrobacter urativorans R10 10B, a genome-scale metabolic model of Psychrobacter urativorans R10 10B. It holds 4 reactions and 4 genes.
The model file names no subsystems; reactions are grouped by the subsystem or pathway that their identifiers have in BiGG, VMH, KEGG or MetaCyc, so a group may be only a fragment of its pathway.

- ATP + L-Glutamate + Ammonium → ADP + L-Glutamine + H+ + Phosphate in the cytosol. Glutamine synthetase (EC 6.3.1.2), encoded by WP_062533087.1.
- L-Glutamine + H2O → L-Glutamate + Ammonium in the cytosol. Glutaminase (EC 6.3.5.5), encoded by WP_062533232.1 or WP_062533895.1.
- L-Glutamate + H2O + NAD+ → 2-Oxoglutarate + H+ + NADH + Ammonium in the cytosol. Glutamate dehydrogenase  NAD (EC 1.4.1.4), encoded by WP_062535399.1.
- L-Glutamate + H2O + NADP+ ⇌ 2-Oxoglutarate + H+ + NADPH + Ammonium in the cytosol. Glutamate dehydrogenase (NADP) (EC 1.4.1.4), encoded by WP_062535399.1.